UDP-N-acetyl-alpha-D-glucosamine biosynthesis in Acidisphaera rubrifaciens HS-AP3

Class: Nucleotide-sugar biosynthesis. Proteins placed by automatic annotation (unreviewed entries).

Sub-pathway: UDP-N-acetyl-alpha-D-glucosamine from N-acetyl-alpha-D-glucosamine 1-phosphate
Step 1 of 1: UDP-N-acetylglucosamine diphosphorylase (EC 2.7.7.23); glucosamine-1-phosphate N-acetyltransferase (EC 2.3.1.157). Genes: glmU (Asru_0369_02, A0A0D6P784)
  N-acetyl-alpha-D-glucosamine 1-phosphate + UTP + H(+) = UDP-N-acetyl-alpha-D-glucosamine + diphosphate [RHEA:13509]
  alpha-D-glucosamine 1-phosphate + acetyl-CoA = N-acetyl-alpha-D-glucosamine 1-phosphate + CoA + H(+) [RHEA:13725]
